Myo-inositol degradation into D-glucuronate in Pogona vitticeps

Class: Polyol metabolism. Proteins placed by automatic annotation (unreviewed entries).

Sub-pathway: D-glucuronate from myo-inositol
Step 1 of 1: inositol oxygenase (EC 1.13.99.1). Genes: MIOX (A0A6J0SB49)
  myo-inositol + O2 = D-glucuronate + H2O + H(+) [RHEA:23696]
